Organism: Desulfobotulus alkaliphilus. Proteins placed by automatic annotation (unreviewed entries).

Member: 3-deoxy-8-phosphooctulonate synthase (EC 2.5.1.55). Genes: kdsA (LZ24_00092, A0A562S7C5)
  D-arabinose 5-phosphate + phosphoenolpyruvate + H2O = 3-deoxy-alpha-D-manno-2-octulosonate-8-phosphate + phosphate [RHEA:14053]

Pathway: lipopolysaccharide biosynthesis (bacterial outer membrane biogenesis) in Desulfobotulus alkaliphilus.
